# Coenzyme metabolism > tetrahydrofolate metabolism > p-aminobenzoate biosynthesis

Organism: Lolium perenne
Source: MapMan bin assignment (PLAZA 5.0)

Coenzyme metabolism > tetrahydrofolate metabolism > p-aminobenzoate biosynthesis > aminodeoxychorismate synthase (1):
- V3.Lp_chr7_0.1G10612

Coenzyme metabolism > tetrahydrofolate metabolism > p-aminobenzoate biosynthesis > aminodeoxychorismate lyase (2):
V3.Lp_chr3_0G9128, V3.Lp_chr6_0G7978

Identifier: 7.5.1
Parent bin: Coenzyme metabolism > tetrahydrofolate metabolism
Child terms with annotated genes: Coenzyme metabolism > tetrahydrofolate metabolism > p-aminobenzoate biosynthesis > aminodeoxychorismate synthase (1); Coenzyme metabolism > tetrahydrofolate metabolism > p-aminobenzoate biosynthesis > aminodeoxychorismate lyase (2)
